S-adenosyl-L-methionine biosynthesis in Brucella anthropi ATCC 49188

Class: Amino-acid biosynthesis. Proteins placed by automatic annotation (unreviewed entries).

Other members. Genes: Oant_0752 (A6WWX0)
